Pentose phosphate pathway in Paramicrobacterium humi

Class: Carbohydrate degradation. Proteins placed by automatic annotation (unreviewed entries).

Sub-pathway: D-glyceraldehyde 3-phosphate and beta-D-fructose 6-phosphate from D-ribose 5-phosphate and D-xylulose 5-phosphate (non-oxidative stage)
Step 2 of 3: transaldolase (EC 2.2.1.2). Genes: tal (SAMN04489806_2968, A0A1H4R0I1)
  D-sedoheptulose 7-phosphate + D-glyceraldehyde 3-phosphate = D-erythrose 4-phosphate + beta-D-fructose 6-phosphate [RHEA:17053]

Sub-pathway: D-ribulose 5-phosphate from D-glucose 6-phosphate (oxidative stage)
Step 1 of 3: glucose-6-phosphate dehydrogenase (NADP(+)) (EC 1.1.1.49); glucose-6-phosphate dehydrogenase [NAD(P)(+)] (EC 1.1.1.363). Genes: zwf (SAMN04489806_3189, A0A1H4TFG3)
  D-glucose 6-phosphate + NADP(+) = 6-phospho-D-glucono-1,5-lactone + NADPH + H(+) [RHEA:15841]
Step 2 of 3: 6-phosphogluconolactonase (EC 3.1.1.31). Genes: pgl (SAMN04489806_2964, A0A1H4R0C9)
  6-phospho-D-glucono-1,5-lactone + H2O = 6-phospho-D-gluconate + H(+) [RHEA:12556]
Step 3 of 3: phosphogluconate dehydrogenase (NADP(+)-dependent, decarboxylating) (EC 1.1.1.44). Genes: SAMN04489806_0109 (A0A1H4IP84)
  6-phospho-D-gluconate + NADP(+) = D-ribulose 5-phosphate + CO2 + NADPH [RHEA:10116]
